One subsystem of AGORA2 Lactobacillus casei ERR2221304, a genome-scale metabolic model of Lactobacillus casei ERR2221304, version 2.01: 6 reactions and 4 genes.
Reactions are grouped by the subsystem they have in other AGORA2 strains.

reaction | equation | compartment | EC | gene rule | PMID
4-(cytidine 5-diphospho)-2-C-methyl-D-erythritol kinase | 4-(cytidine 5-diphospho)-2-C-methyl-D-erythritol + ATP → 2-phospho-4-(cytidine 5-diphospho)-2-C-methyl-D-erythritol + ADP + proton | cytoplasm | 2.7.1.148 | ERR2221304.contigs.RAST.CDS.532 | -
1-deoxy-D-xylulose 5-phosphate synthase | Glyceraldehyde 3-phosphate + proton + Pyruvate → Carbon dioxide + 1-deoxy-D-xylulose 5-phosphate | cytoplasm | 4.1.3.37 | - | -
geranylgeranyltranstransferase | 2-trans,6-trans,10-trans-geranylgeranyl diphosphate(3-) + Isopentenyl diphosphate → all-trans-Pentaprenyl diphosphate + Diphosphate | cytoplasm | 2.5.1.81 | ERR2221304.contigs.RAST.CDS.635 or ERR2221304.contigs.RAST.CDS.1754 or ERR2221304.contigs.RAST.CDS.636 | -
trans-pentaprenyltranstransferase | Isopentenyl diphosphate + all-trans-Pentaprenyl diphosphate → all-trans-Hexaprenyl diphosphate + Diphosphate | cytoplasm | 2.5.1.90 | ERR2221304.contigs.RAST.CDS.635 or ERR2221304.contigs.RAST.CDS.1754 or ERR2221304.contigs.RAST.CDS.636 | -
trans-hexaprenyltranstransferase | all-trans-Hexaprenyl diphosphate + Isopentenyl diphosphate → all-trans-Heptaprenyl diphosphate + Diphosphate | cytoplasm | 2.5.1.30 | (ERR2221304.contigs.RAST.CDS.1754 or ERR2221304.contigs.RAST.CDS.635) and ERR2221304.contigs.RAST.CDS.636 | -
all-trans-Heptaprenyltransferase | all-trans-Heptaprenyl diphosphate + Isopentenyl diphosphate → all-trans-Octaprenyl diphosphate + Diphosphate | cytoplasm | 2.5.1.90 | - | -

Subsystem: Terpenoid backbone biosynthesis